Pyridoxal 5'-phosphate salvage in Roseiarcus fermentans

Class: Cofactor metabolism. Proteins placed by automatic annotation (unreviewed entries).

Sub-pathway: pyridoxal 5'-phosphate from pyridoxine 5'-phosphate
Step 1 of 1: pyridoxal 5'-phosphate synthase (EC 1.4.3.5). Genes: pdxH (DFR50_101275, A0A366FUZ7)
  pyridoxine 5'-phosphate + O2 = pyridoxal 5'-phosphate + H2O2 [RHEA:15149]
  pyridoxamine 5'-phosphate + O2 + H2O = pyridoxal 5'-phosphate + H2O2 + NH4(+) [RHEA:15817]
